Pathway: Vitamin digestion and absorption - Tuber melanosporum
KEGG pathway tml04977
Organism: Tuber melanosporum (Eukaryotes > Fungi > Ascomycetes > Pezizomycetes)
Projected from a reference pathway through KEGG orthologs, so not all of it need apply to this organism.
Class: Organismal Systems > Digestive system

[Genes]
- GSTUM_00007993001: hypothetical protein [K14617]
- GSTUM_00000822001: hypothetical protein [K05665; EC 7.6.2.3]
- GSTUM_00007310001: hypothetical protein [K05665; EC 7.6.2.3]
